# Solute transport > primary active transport > V-type ATPase complex > membrane V0 subcomplex > subunit a

Organism: Petunia axillaris
Source: MapMan bin assignment (PLAZA 5.0)

Genes assigned to this bin (4):
Peaxi162Scf00072g00236, Peaxi162Scf00389g00420, Peaxi162Scf00831g00213, Peaxi162Scf00016g00244

Identifier: 24.1.1.1.1
Parent bin: Solute transport > primary active transport > V-type ATPase complex > membrane V0 subcomplex
